EMBL GEMs Endozoicomonas atrinae WP70, a genome-scale metabolic model of Endozoicomonas atrinae WP70: subsystems with one or two reactions
The model file names no subsystems; reactions are grouped by the subsystem or pathway that their identifiers have in BiGG, VMH, KEGG or MetaCyc, so a group may be only a fragment of its pathway.

Benzoate degradation
1. 3-oxoadipyl-CoA thiolase (3OXCOAT), EC 2.3.1.174
   CoA + 3-Oxoadipyl-CoA → Acetyl-CoA + Succinyl-CoA  (cytosol)
   Genes: WP_066014831.1 or WP_066015174.1 or WP_066015548.1

Urea cycle and metabolism of amino groups
1. 4-Aminobutyraldehyde:NAD+ oxidoreductase (4ABUTD), EC 1.2.1.3
   4-Aminobutanal + H2O + NADP+ → 4-Aminobutanoate + 2 H+ + NADPH  (cytosol)
   Genes: WP_066017923.1

Propanoate metabolism
1. Acetyl-CoA synthase (propionate) (ACS2), EC 6.2.1.17
   ATP + CoA + Propionate (n-C3:0) → AMP + Propanoyl-CoA + Diphosphate  (cytosol)
   Genes: WP_066017752.1
2. (S)-Methylmalonate semialdehyde:NAD+ oxidoreductase (CoA-propanoylating) (MMTSAO), EC 1.2.1.27
   CoA + NAD+ + (S)-Methylmalonate semialdehyde → CO2 + NADH + Propanoyl-CoA  (cytosol)
   Genes: WP_066015551.1 or WP_066016911.1

Coenzymes and prosthetic groups
1. 4 amino 5 hydroxymethyl 2 methylpyrimidine synthetase (AHMMPS_1)
   5-amino-1-(5-phospho-D-ribosyl)imidazole + H2O → 4-Amino-5-hydroxymethyl-2-methylpyrimidine + Glycolaldehyde + 0.5 O2 + Phosphate  (cytosol)
   Genes: WP_066016052.1

IMP Biosynthesis
1. Phosphoribosylaminoimidazole carboxylase (AIRCr), EC 4.1.1.21
   5-amino-1-(5-phospho-D-ribosyl)imidazole + CO2 ⇌ 5-amino-1-(5-phospho-D-ribosyl)imidazole-4-carboxylate + H+  (cytosol)
   Genes: WP_066016039.1 or (WP_066016525.1 and WP_066016526.1)

Glycerolipid metabolism
1. Alcohol dehydrogenase  glycerol  NADP (ALCD19y), EC 1.1.1.72
   D-Glyceraldehyde + H+ + NADPH → Glycerol + NADP+  (cytosol)
   Genes: WP_066015576.1
2. D-Glyceraldehyde dehydrogenase (GLYALDDr), EC 1.2.1.3
   D-Glyceraldehyde + H2O + NAD+ → (R)-Glycerate + 2 H+ + NADH  (cytosol)
   Genes: WP_066017923.1

ATP-driven transport
1. L-arginine transport via ABC system (ARGabc), EC 3.6.3.21
   ATP [cytosol] + H2O [cytosol] + L-Arginine [extracellular space] → ADP [cytosol] + L-Arginine [cytosol] + H+ [cytosol] + Phosphate [cytosol]
   Genes: WP_066016931.1 and WP_066016932.1 and WP_066016934.1 and WP_083232756.1

Alternate Carbon and Nitrogen source, Amines and Polyamines Metabolism
1. Betaine-aldehyde dehydrogenase (BETALDHy), EC 1.2.1.8
   Betaine aldehyde + H2O + NADP+ → Glycine betaine + 2 H+ + NADPH  (cytosol)
   Genes: WP_066013394.1
2. CHOLINE-SULFATASE-RXN (CHOLSH), EC 3.1.6.6
   H2O + Choline sulfate → Choline + H+ + Sulfate  (cytosol)
   Genes: WP_066018561.1

Butanoate metabolism
1. R R  butanediol dehydrogenase (BTDD_RR), EC 1.1.1.4
   NAD+ + R R 2 3 Butanediol ⇌ H+ + NADH + R Acetoin  (cytosol)
   Genes: WP_083232573.1
2. HCO3 equilibration reaction (HCO3E), EC 4.2.1.1
   CO2 + H2O ⇌ H+ + Bicarbonate  (cytosol)
   Genes: WP_066013492.1 (can also be spontaneous)

Other Amino Acid Metabolism
1. Choline dehydrogenase (CHOLD), EC 1.1.1.1
   Choline + NAD+ → Betaine aldehyde + H+ + NADH  (cytosol)
   Genes: WP_066013389.1 or WP_066013852.1 or WP_066015262.1 or WP_066015359.1

Transport, ABC system
1. Choline sulfate ABC transporter (CHOLSabc)
   ATP [cytosol] + H2O [cytosol] + Choline sulfate [periplasm] → ADP [cytosol] + H+ [cytosol] + Phosphate [cytosol] + Choline sulfate [cytosol]

Nucleotide Metabolism
1. CMP deaminase (CMPDAi), EC 3.5.4.12
   CMP + H+ + H2O → Ammonium + UMP  (cytosol)
   Genes: WP_066017132.1

Pyrimidine metabolism
1. DCMP deaminase (DCMPDA), EC 3.5.4.12
   DCMP + H+ + H2O ⇌ DUMP + Ammonium  (cytosol)
   Genes: WP_066017132.1

Purine metabolism
1. Deoxyguanosine kinase (DGNSK), EC 2.7.1.113, 2.7.1.145, 2.7.1.74
   ATP + Deoxyguanosine → ADP + DGMP + H+  (cytosol)
   Genes: WP_066014712.1

Tetrahydrobiopterin
1. 6,7-dihydropteridine reductase (DHPR), EC 1.5.1.34
   H+ + NADH + 6,7-Dihydrobiopterin → NAD+ + Tetrahydrobiopterin  (cytosol)

Nucleotides and nucleic acids
1. Deoxyinosine kinase (DINSK)
   ATP + Deoxyinosine → ADP + DIMP  (cytosol)
   Genes: WP_066014712.1

Fatty Acid Metabolism
1. Fatty acid synthase  n C120 (FAS120), EC 2.3.1.85
   Decanoate (n-C10:0) + 3 H+ + Malonyl-CoA + 2 NADPH → CO2 + CoA + Dodecanoate (n-C12:0) + H2O + 2 NADP+  (cytosol)

Phosphate and sulfur
1. FmnRD dependent monooxygenase  methanesulfonate (FDMO_1)
   Methanesulfonate + O2 + Flavin mononucleotide reduced → Formaldehyde + FMN + H+ + H2O + Sulfite  (cytosol)

Iron uptake and metabolism
1. Flavodoxin reductase (NADPH) (FLDR2)
   2 Flavodoxin semi oxidized + NADPH → 2 Flavodoxin reduced + H+ + NADP+  (cytosol)
   Genes: WP_066014692.1 and WP_066015192.1

Membrane bioenergetics
1. FMN reductase  NADPH dependent (FMNRy)
   FMN + H+ + NADPH → NADP+ + Flavin mononucleotide reduced  (cytosol)
   Genes: WP_083232347.1
2. Nitrate reductase (NTR3B)
   2 H+ [cytosol] + Nitrate [cytosol] + Menaquinol 7 [cytosol] → H2O [cytosol] + Nitrite [cytosol] + 2 H+ [extracellular space] + Menaquinone 7 [cytosol]

Putative Transporters
1. 4-aminobutyrate/glutamate antiport (GLUABUTt7)
   4-Aminobutanoate [cytosol] + L-Glutamate [extracellular space] ⇌ L-Glutamate [cytosol] + 4-Aminobutanoate [extracellular space]
   Genes: WP_083232675.1

Glyoxylate and dicarboxylate metabolism
1. Glycolate oxidase (GLYCTO1), EC 1.1.3.15
   Glycolate + O2 → Glyoxylate + Hydrogen peroxide  (cytosol)
   Genes: WP_083232706.1
2. Glyoxylate oxidase (GLXO1)
   Glyoxylate + H2O + NAD+ → 2 H+ + NADH + Oxalate  (cytosol)
   Genes: WP_066017923.1

Glyoxylate Metabolism
1. Glycerate kinase (GLYCK), EC 2.7.1.31
   ATP + (R)-Glycerate → 3-Phospho-D-glycerate + ADP + H+  (cytosol)
   Genes: WP_066016868.1

Calvin cycle/Pentose phosphate pathway
1. Glyoxalase I; Ni-dependent (GLYOX_1), EC 4.4.1.5
   (R)-S-Lactoylglutathione ⇌ Reduced glutathione + Methylglyoxal  (cytosol)
   Genes: WP_083232507.1

Terpenoid backbone biosynthesis
1. Hydroxymethylglutaryl-CoA lyase (HMGL), EC 4.1.3.4
   Hydroxymethylglutaryl CoA → Acetoacetate + Acetyl-CoA  (cytosol)
   Genes: WP_066016502.1

Channel-type facilitator
1. Potassium transport out via proton antiport (Kt3r)
   Potassium [cytosol] + H+ [extracellular space] → H+ [cytosol] + Potassium [extracellular space]
   Genes: WP_020582421.1 or WP_066014865.1 or WP_066014866.1 or WP_083232530.1

Inositol phosphate metabolism
1. Myo Inositol 1 phosphate synthase (MI1PS), EC 5.5.1.4
   D-Glucose 6-phosphate → 1D-myo-Inositol 1-phosphate  (cytosol)

Inositol Metabolism
1. Methylmalonate-semialdehyde dehydrogenase (malonic semialdehyde) (MMSAD3), EC 1.2.1.27
   CoA + Malonate semialdehyde + NAD+ → Acetyl-CoA + CO2 + NADH  (cytosol)
   Genes: WP_066015551.1

Energy Metabolism
1. NAD:FAD oxidoreductase (NADFADOR)
   FADH2 + 2 NAD+ + Ferredoxin (reduced form 4:2) ⇌ FAD + 2 NADH + Ferredoxin (oxidized form 4:2)  (cytosol)
   Genes: WP_066013468.1 and WP_066013470.1
2. Rubredoxin oxidoreductase (RDXR)
   NADH + 2 Rubredoxin oxidized → H+ + NAD+ + 2 Rubredoxin reduced  (cytosol)
   Genes: WP_066015243.1 and WP_083232667.1

Other
1. Ammomnium proton dissociation (NH3c)
   H+ + Ammonia ⇌ Ammonium  (cytosol)
   Genes: none (spontaneous)

Biomass and maintenance functions
1. Nucleoside-triphosphatase (ATP) (NTP1), EC 3.6.4.9
   ATP + H2O → ADP + H+ + Phosphate  (cytosol)
   Genes: WP_066014537.1 or WP_066016294.1 or WP_066018419.1 or WP_083232825.1
2. ATP maintenance requirement (ATPM), EC 3.6.1.15, 3.6.1.3, 3.6.1.5
   ATP + H2O → ADP + H+ + Phosphate  (cytosol)
   Genes: none (spontaneous)

Nitrite metabolism
1. NTRARz
   Nitrate + Reduced thioredoxin → H2O + Nitrite + Oxidized thioredoxin  (cytosol)
   Genes: WP_066018628.1

Aromatic Acid Breakdown
1. Phenylacetic acid transport via outer membrane porin (PACt1)
   Phenylacetic acid [extracellular space] ⇌ Phenylacetic acid [periplasm]
   Genes: WP_066013485.1 or WP_066016210.1

Gluconeogenesis
1. Pyruvate dehydrogenase (lipoamide) (PDHa), EC 1.2.4.1
   H+ + Pyruvate + Lipoamide → CO2 + S-Acetyldihydrolipoamide  (cytosol)
   Genes: WP_066017926.1
2. Pyruvate dehydrogenase (dihydrolipoamide) reversible (PDHbr), EC 2.3.1.12
   CoA + S-Acetyldihydrolipoamide ⇌ Acetyl-CoA + Dihydrolipoamide  (cytosol)
   Genes: WP_066017927.1

Homogentisate Pathway
1. L-Phenylalanine,tetrahydrobiopterin:oxygen oxidoreductase (4-hydroxylating) Phenylalanine, tyrosine and tryptophan biosynthesis EC:1.14.16.1 (PHETHPTOX)
   O2 + L-Phenylalanine + Tetrahydrobiopterin → H2O + L-Tyrosine + 6,7-Dihydrobiopterin  (cytosol)
   Genes: WP_066017665.1

Respiration
1. Polyphosphate kinase (PPK2r)
   ATP + Diphosphate → ADP + Inorganic triphosphate  (cytosol)
   Genes: WP_066014527.1

Vitamin B6 metabolism
1. Pyridoxine oxidase (PYDXNO), EC 1.4.3.5
   O2 + Pyridoxine → Hydrogen peroxide + Pyridoxal  (cytosol)
   Genes: WP_066017110.1

Pentose and glucuronate interconversions
1. RBK Dr (RBK_Dr), EC 2.7.1.16, 2.7.1.47
   ATP + D-Ribulose → ADP + H+ + D-Ribulose 5-phosphate  (cytosol)
   Genes: WP_066016752.1

Secondary transporters
1. D sorbitol transport in via proton symport (SBTt2)
   H+ [extracellular space] + D-Sorbitol [extracellular space] → H+ [cytosol] + D-Sorbitol [cytosol]

Alanine, aspartate and glutamate metabolism
1. Serine-pyruvate aminotransferase (SPTc), EC 2.6.1.51
   Pyruvate + L-Serine ⇌ L-Alanine + Hydroxypyruvate  (cytosol)
   Genes: WP_066016915.1

Oxidoreduction of electron transfer metabolites
1. Succinyl-coA reductase (NADPH) (SSCOARy), EC 1.2.1.76
   H+ + NADPH + Succinyl-CoA ⇌ CoA + NADP+ + Succinic semialdehyde  (cytosol)
   Genes: WP_066017851.1

SUCC transport
1. Succinate transport via ABC system (SUCCabc)
   ATP [cytosol] + H2O [cytosol] + Succinate [extracellular space] → ADP [cytosol] + H+ [cytosol] + Phosphate [cytosol] + Succinate [cytosol]
   Genes: WP_066013985.1

FUM transport
1. Succinate:fumarate antiporter (SUCFUMt)
   Succinate [cytosol] + Fumarate [extracellular space] ⇌ Fumarate [cytosol] + Succinate [extracellular space]
   Genes: WP_066014440.1 or WP_066016171.1 or WP_066017574.1

Sulfur Cysteine and methionine metabolism
1. Ferredoxin-sulfite reductase (SULR_syn), EC 1.8.7.1
   8 H+ + Sulfite + 6 Reduced ferredoxin → 3 H2O + Hydrogen sulfide + 6 Oxidized ferredoxin  (cytosol)

Lipopolysaccharide biosynthesis
1. DTDP-4-dehydrorhamnose reductase (TDPDRRr), EC 1.1.1.133
   DTDP-L-rhamnose + NADP+ ⇌ DTDP-4-dehydro-6-deoxy-L-mannose + H+ + NADPH  (cytosol)
   Genes: WP_083232377.1

Cofactor and Prosthetic Group Metabolism
1. Hydrogen peroxide reductase (thioredoxin) (THIORDXi), EC 1.11.1.16
   Hydrogen peroxide + Reduced thioredoxin → 2 H2O + Oxidized thioredoxin  (cytosol)
   Genes: (WP_066013355.1 and WP_066014293.1) or (WP_066014293.1 and WP_066016923.1) or (WP_066015443.1 and WP_066017153.1)

Thiamine metabolism
1. Thiaminase (TMN), EC 3.5.99.2
   H2O + Thiamin → 4-Amino-5-hydroxymethyl-2-methylpyrimidine + 4-Methyl-5-(2-hydroxyethyl)-thiazole + H+  (cytosol)
   Genes: WP_066018633.1

Starch and sucrose metabolism
1. Alpha,alpha-trehalase (TREHe), EC 3.2.1.28
   H2O + Trehalose → 2 D-Glucose  (extracellular space)
   Genes: WP_066015981.1

Tryptophan metabolism
1. Tryptophan transaminase (TRPTA), EC 2.6.1.27
   2-Oxoglutarate + L-Tryptophan ⇌ L-Glutamate + Indolepyruvate  (cytosol)
   Genes: WP_066015457.1 or WP_066016272.1 or WP_066017357.1 or WP_066017443.1

UREA CYCLE
1. Urease (UREA), EC 3.5.1.5
   2 H+ + H2O + Urea → CO2 + 2 Ammonium  (cytosol)
   Genes: WP_020582095.1 and WP_066015119.1 and WP_066015120.1